One subsystem of AGORA2 Pantoea agglomerans 4, a genome-scale metabolic model of Pantoea agglomerans 4, version 2.01: 11 reactions and 6 genes.
Reactions are grouped by the subsystem they have in other AGORA2 strains.

1. Cobinamide adenyltransferase, EC 2.5.1.17
   ATP + Cobinamide + proton <-> Adenosyl cobinamide + triphosphate(5-)  (cytoplasm)
   Genes: Pantoea_agglomerans_4__.RAST.CDS.2138

2. Adenosyl cobinamide kinase, EC 2.7.1.156
   Adenosyl cobinamide + ATP -> Adenosyl cobinamide phosphate + ADP + proton  (cytoplasm)

3. Adenosyl cobinamide phosphate guanyltransferase, EC 2.7.1.156
   Adenosyl cobinamide phosphate + GTP + proton -> Adenosine-GDP-cobinamide + Diphosphate  (cytoplasm)

4. Adenosylcobalamin 5-phosphate synthase, EC 3.1.3.73
   Adenosine-GDP-cobinamide + N1-(alpha-D-ribosyl)-5,6-dimethylbenzimidazole -> Adenosylcobalamin + GMP + proton  (cytoplasm)

5. Oxygen Independent coproporphyrinogen-III oxidase, EC 1.3.99.22
   2 S-Adenosyl-L-methionine + Coproporphyrinogen III -> 2 Carbon dioxide + 2 5-Deoxyadenosine + 2 L-methionine + Protoporphyrinogen IX  (cytoplasm)
   Genes: Pantoea_agglomerans_4__.RAST.CDS.103

6. protoporphyrinogen oxidase (anaerobic), EC 1.3.3.4
   3 Fumarate + Protoporphyrinogen IX -> Protoporphyrin + 3 Succinate  (cytoplasm)
   Genes: Pantoea_agglomerans_4__.RAST.CDS.326

7. cob(I)yrinic acid a,c-diamide adenosyltransferase, EC 2.5.1.17
   ATP + Cob(I)yrinate a,c diamide + proton -> Adenosyl cobyrinate diamide + triphosphate(5-)  (cytoplasm)
   Genes: Pantoea_agglomerans_4__.RAST.CDS.2138

8. alpha-ribazole 5-phosphate phosphatase, EC 3.1.3.-
   N1-(5-Phospho-alpha-D-ribosyl)-5,6-dimethylbenzimidazole + Water -> hydrogenphosphate + N1-(alpha-D-ribosyl)-5,6-dimethylbenzimidazole  (cytoplasm)

9. sirohydrochlorin ferrochelatase, EC 2.1.1.107, 1.3.1.76, 4.99.1.4
   Fe2+ + sirohydrochlorin -> 3 proton + Siroheme  (cytoplasm)
   Genes: Pantoea_agglomerans_4__.RAST.CDS.3522 or Pantoea_agglomerans_4__.RAST.CDS.3043

10. S adenosyl L methionine uroporphyrinogen III C methyltransferase
   S-Adenosyl-L-methionine + Uroporphyrinogen III <-> S-Adenosyl-L-homocysteine + proton + Precorrin 1  (cytoplasm)
   Genes: Pantoea_agglomerans_4__.RAST.CDS.3043 or Pantoea_agglomerans_4__.RAST.CDS.1706 or Pantoea_agglomerans_4__.RAST.CDS.3522

11. S adenosyl L methionine precorrin 1 C methyltransferase
   S-Adenosyl-L-methionine + Precorrin 1 <-> S-Adenosyl-L-homocysteine + dihydrosirohydrochlorin  (cytoplasm)
   Genes: Pantoea_agglomerans_4__.RAST.CDS.3043 or Pantoea_agglomerans_4__.RAST.CDS.1706 or Pantoea_agglomerans_4__.RAST.CDS.3522

Subsystem: Vitamin B12 metabolism